Organism: Nitrosospira briensis. Proteins placed by automatic annotation (unreviewed entries).

Member: chorismate lyase (EC 4.1.3.40). Genes: ubiC (SAMN05216386_1612, A0A1I5B0R2)
  chorismate = 4-hydroxybenzoate + pyruvate [RHEA:16505]
Member: 4-hydroxybenzoate polyprenyltransferase (EC 2.5.1.39). Genes: ubiA (SAMN05216386_1611, A0A1I5B0L9)
  all-trans-octaprenyl diphosphate + 4-hydroxybenzoate = 4-hydroxy-3-(all-trans-octaprenyl)benzoate + diphosphate [RHEA:27782]
Member: 2-methoxy-6-polyprenyl-1,4-benzoquinol methylase (EC 2.1.1.201); demethylmenaquinone methyltransferase (EC 2.1.1.163). Genes: ubiE (SAMN05216386_2112, A0A1I5CRZ6)
  a 2-methoxy-6-(all-trans-polyprenyl)benzene-1,4-diol + S-adenosyl-L-methionine = a 5-methoxy-2-methyl-3-(all-trans-polyprenyl)benzene-1,4-diol + S-adenosyl-L-homocysteine + H(+) [RHEA:28286]
  a 2-demethylmenaquinol + S-adenosyl-L-methionine = a menaquinol + S-adenosyl-L-homocysteine + H(+) [RHEA:42640]
Member: 4-hydroxy-3-polyprenylbenzoate decarboxylase (EC 4.1.1.98). Genes: ubiD (SAMN05216386_1610, A0A1I5B095)
  a 4-hydroxy-3-(all-trans-polyprenyl)benzoate + H(+) = a 2-(all-trans-polyprenyl)phenol + CO2 [RHEA:41680]
Member: 3-demethylubiquinol 3-O-methyltransferase (EC 2.1.1.64); 2-polyprenyl-6-hydroxyphenol methylase (EC 2.1.1.222). Genes: ubiG (SAMN05216386_2469, A0A1I5DZT7)
  a 3-demethylubiquinol + S-adenosyl-L-methionine = a ubiquinol + S-adenosyl-L-homocysteine + H(+) [RHEA:44380]
  a 3-(all-trans-polyprenyl)benzene-1,2-diol + S-adenosyl-L-methionine = a 2-methoxy-6-(all-trans-polyprenyl)phenol + S-adenosyl-L-homocysteine + H(+) [RHEA:31411]
Member: 3-demethoxyubiquinol 3-hydroxylase (EC 1.14.99.60). Genes: coq7 (SAMN05216386_1527, A0A1I5AU38)
  a 5-methoxy-2-methyl-3-(all-trans-polyprenyl)benzene-1,4-diol + AH2 + O2 = a 3-demethylubiquinol + A + H2O [RHEA:50908]
Other members. Genes: ubiJ (SAMN05216386_0172, A0A1I4XJP3), SAMN05216386_0171 (A0A1I4XKJ9), SAMN05216386_1935 (A0A1I5C331), ubiK (SAMN05216386_2555, A0A1I5EAA0)

Pathway: ubiquinone biosynthesis (cofactor biosynthesis) in Nitrosospira briensis.
